Phenylalanine metabolism - Corynebacterium argentoratense
KEGG pathway caz00360
Organism: Corynebacterium argentoratense (Prokaryotes > Bacteria > Actinomycetota > Corynebacterium)
The steps and any description are KEGG's general ones. This genome's genes are matched to them by orthology.
Class: Metabolism > Amino acid metabolism

[Trans-cinnamate degradation, trans-cinnamate => acetyl-CoA (module M00545, partly present)]
1. trans-Cinnamate => cis-3-(3-Carboxyethenyl)-3,5-cyclohexadiene-1,2-diol. trans-Cinnamate + Oxygen + NADH + H+ <=> cis-3-(3-Carboxyethenyl)-3,5-cyclohexadiene-1,2-diol + NAD+ (R06783, EC 1.14.12.19). Catalysed by 3-phenylpropionate/trans-cinnamate dioxygenase ferredoxin reductase component: CARG_03220; 3-phenylpropionate/trans-cinnamate dioxygenase subunit alpha: CARG_03210, CARG_03270; 3-phenylpropionate/trans-cinnamate dioxygenase ferredoxin component: CARG_03215.
2. cis-3-(3-Carboxyethenyl)-3,5-cyclohexadiene-1,2-diol => trans-2,3-Dihydroxycinnamate. cis-3-(3-Carboxyethenyl)-3,5-cyclohexadiene-1,2-diol + NAD+ <=> trans-2,3-Dihydroxycinnamate + NADH + H+ (R06785, EC 1.3.1.87). Catalysed by 2,3-dihydroxy-2,3-dihydrophenylpropionate dehydrogenase: CARG_03230.
3. From the substrate of step 1: trans-Cinnamate => trans-3-Hydroxycinnamate. Reaction R06781. No gene is listed for this step.
4. trans-3-Hydroxycinnamate => trans-2,3-Dihydroxycinnamate. Reaction R06787. No gene is listed for this step.
5. trans-2,3-Dihydroxycinnamate => 2-Hydroxy-6-ketononatrienedioate. trans-2,3-Dihydroxycinnamate + Oxygen <=> 2-Hydroxy-6-ketononatrienedioate (R06788, EC 1.13.11.16). Catalysed by 2,3-dihydroxyphenylpropionate 1,2-dioxygenase: CARG_03190.
6. 2-Hydroxy-6-ketononatrienedioate => 2-Hydroxy-2,4-pentadienoate. 2-Hydroxy-6-ketononatrienedioate + H2O <=> 2-Hydroxy-2,4-pentadienoate + Fumarate (R06789, EC 3.7.1.14). Catalysed by 2-hydroxy-6-oxonona-2,4-dienedioate hydrolase: CARG_03185.
7. 2-Hydroxy-2,4-pentadienoate => 4-Hydroxy-2-oxopentanoate. 2-Hydroxy-2,4-pentadienoate + H2O <=> 4-Hydroxy-2-oxopentanoate (R02601, EC 4.2.1.80). Catalysed by 2-keto-4-pentenoate hydratase: CARG_03195.
8. 4-Hydroxy-2-oxopentanoate => Acetaldehyde. Acetaldehyde + Pyruvate <=> 4-Hydroxy-2-oxopentanoate (R00750, EC 4.1.3.39). Catalysed by 4-hydroxy 2-oxovalerate aldolase: CARG_03205.
9. Acetaldehyde <=> Acetyl-CoA. Acetaldehyde + CoA + NAD+ <=> Acetyl-CoA + NADH + H+ (R00228, EC 1.2.1.10). Catalysed by acetaldehyde dehydrogenase: CARG_03200.

[Further reactions]
- 5-Carboxy-2-pentenoyl-CoA => (3S)-3-Hydroxyadipyl-CoA. 5-Carboxy-2-pentenoyl-CoA + H2O <=> (3S)-3-Hydroxyadipyl-CoA (R06942, EC 4.2.1.17). Catalysed by enoyl-CoA hydratase: CARG_08380.
- (3S)-3-Hydroxyadipyl-CoA => 3-Oxoadipyl-CoA. (3S)-3-Hydroxyadipyl-CoA + NAD+ <=> 3-Oxoadipyl-CoA + NADH + H+ (R06941, EC 1.1.1.157). Catalysed by 3-hydroxybutyryl-CoA dehydrogenase: CARG_06505.
- 3-(2,3-Dihydroxyphenyl)propanoate => 2-Hydroxy-6-oxonona-2,4-diene-1,9-dioate. 3-(2,3-Dihydroxyphenyl)propanoate + Oxygen <=> 2-Hydroxy-6-oxonona-2,4-diene-1,9-dioate (R04376, EC 1.13.11.16). Catalysed by 2,3-dihydroxyphenylpropionate 1,2-dioxygenase: CARG_03190.
- 2-Hydroxy-6-oxonona-2,4-diene-1,9-dioate => Succinate + 2-Hydroxy-2,4-pentadienoate. 2-Hydroxy-2,4-pentadienoate + Succinate <=> 2-Hydroxy-6-oxonona-2,4-diene-1,9-dioate + H2O (R02603, EC 3.7.1.14). Catalysed by 2-hydroxy-6-oxonona-2,4-dienedioate hydrolase: CARG_03185.
- Phenylpropanoate => cis-3-(Carboxy-ethyl)-3,5-cyclo-hexadiene-1,2-diol. Phenylpropanoate + Oxygen + NADH + H+ <=> cis-3-(Carboxy-ethyl)-3,5-cyclo-hexadiene-1,2-diol + NAD+ (R06782, EC 1.14.12.19). Catalysed by 3-phenylpropionate/trans-cinnamate dioxygenase ferredoxin reductase component: CARG_03220; 3-phenylpropionate/trans-cinnamate dioxygenase subunit alpha: CARG_03210, CARG_03270; 3-phenylpropionate/trans-cinnamate dioxygenase ferredoxin component: CARG_03215.
- cis-3-(Carboxy-ethyl)-3,5-cyclo-hexadiene-1,2-diol => 3-(2,3-Dihydroxyphenyl)propanoate. cis-3-(Carboxy-ethyl)-3,5-cyclo-hexadiene-1,2-diol + NAD+ <=> 3-(2,3-Dihydroxyphenyl)propanoate + NADH + H+ (R06784, EC 1.3.1.87). Catalysed by 2,3-dihydroxy-2,3-dihydrophenylpropionate dehydrogenase: CARG_03230.
- Phenylpyruvate <=> L-Phenylalanine. L-Phenylalanine + 2-Oxoglutarate <=> Phenylpyruvate + L-Glutamate (R00694, EC 2.6.1.9). Catalysed by histidinol-phosphate aminotransferase: CARG_00400, CARG_06265, CARG_06970.
